Arginine biosynthesis - Rhodoluna sp. KAS3
KEGG pathway rhok00220
Organism: Rhodoluna sp. KAS3 (Prokaryotes > Bacteria > Actinomycetota > Rhodoluna)
Derived from the reference map by orthology, which does not show that the pathway is active here.
Only part of this genome's gene assignments is listed here.
Class: Metabolism > Amino acid metabolism

## Arginine biosynthesis, ornithine => arginine (module M00844, complete in this genome)
1. Carbamoyl phosphate + L-Ornithine => L-Citrulline. Carbamoyl phosphate + L-Ornithine <=> Orthophosphate + L-Citrulline (R01398, EC 2.1.3.3). Catalysed by ornithine carbamoyltransferase: argF (RKAS3_04530).
2. L-Citrulline + L-Aspartate => N-(L-Arginino)succinate. ATP + L-Citrulline + L-Aspartate <=> AMP + Diphosphate + N-(L-Arginino)succinate (R01954, EC 6.3.4.5). Catalysed by argininosuccinate synthase: argG (RKAS3_08020).
3. N-(L-Arginino)succinate => L-Arginine + Fumarate. N-(L-Arginino)succinate <=> Fumarate + L-Arginine (R01086, EC 4.3.2.1). Catalysed by argininosuccinate lyase: argH (RKAS3_04540).

## Ornithine-ammonia cycle (module M00978, partly present)
1. Ammonia => L-Glutamine. ATP + L-Glutamate + Ammonia <=> ADP + Orthophosphate + L-Glutamine (R00253, EC 6.3.1.2). Catalysed by glutamine synthetase: RKAS3_06830, RKAS3_06850.
2. L-Glutamine => Carbamoyl phosphate. 2 ATP + L-Glutamine + HCO3- + H2O <=> 2 ADP + Orthophosphate + L-Glutamate + Carbamoyl phosphate (R00575, EC 6.3.5.5). Catalysed by carbamoyl-phosphate synthase large subunit: carB (RKAS3_06130); carbamoyl-phosphate synthase small subunit: carA (RKAS3_06140).
3. Carbamoyl phosphate => L-Citrulline. Reaction R01398 (argF), as in step 1 of module M00844.
4. L-Citrulline => N-(L-Arginino)succinate. Reaction R01954 (argG), as in step 2 of module M00844.
5. N-(L-Arginino)succinate => L-Arginine. Reaction R01086 (argH), as in step 3 of module M00844.
6. L-Arginine => CO2 + Ammonia. Reaction R13308.

## Ornithine biosynthesis, glutamate => ornithine (module M00028, partly present)
1. L-Glutamate => N-Acetyl-L-glutamate. Acetyl-CoA + L-Glutamate <=> CoA + N-Acetyl-L-glutamate (R00259, EC 2.3.1.1). Catalysed by glutamate N-acetyltransferase / amino-acid N-acetyltransferase: argJ (RKAS3_04510).
2. N-Acetyl-L-glutamate => N-Acetyl-L-glutamate 5-phosphate. ATP + N-Acetyl-L-glutamate <=> ADP + N-Acetyl-L-glutamate 5-phosphate (R02649, EC 2.7.2.8). Catalysed by acetylglutamate kinase: argB (RKAS3_04520).
3. N-Acetyl-L-glutamate 5-phosphate => N-Acetyl-L-glutamate 5-semialdehyde. N-Acetyl-L-glutamate 5-semialdehyde + Orthophosphate + NADP+ <=> N-Acetyl-L-glutamate 5-phosphate + NADPH + H+ (R03443, EC 1.2.1.38). Catalysed by N-acetyl-gamma-glutamyl-phosphate reductase: argC (RKAS3_04500).
4. N-Acetyl-L-glutamate 5-semialdehyde => N-Acetylornithine. Reaction R02283.
5. N-Acetylornithine <=> L-Ornithine. N-Acetylornithine + L-Glutamate <=> L-Ornithine + N-Acetyl-L-glutamate (R02282, EC 2.3.1.35). Catalysed by glutamate N-acetyltransferase / amino-acid N-acetyltransferase: argJ.

## Further reactions
  L-Glutamine => Ammonia. L-Glutamine + H2O <=> L-Glutamate + Ammonia (R00256, EC 3.5.1.2, 6.3.5.5). Catalysed by carbamoyl-phosphate synthase large subunit: carB; carbamoyl-phosphate synthase small subunit: carA; phosphoribosylformylglycinamidine synthase subunit PurQ / glutaminase: purQ (RKAS3_12210).

## Modules complete in this genome
  Arginine biosynthesis, ornithine => arginine (M00844)
